L-lysine degradation via saccharopine pathway in Massarina eburnea CBS 473.64

Class: Amino-acid degradation. Proteins placed by automatic annotation (unreviewed entries).

Other members. Genes: P280DRAFT_468975 (A0A6A6S2L2)
